Pyridoxine 5'-phosphate biosynthesis in Maritalea myrionectae

Class: Cofactor biosynthesis. Proteins placed by automatic annotation (unreviewed entries).

Sub-pathway: pyridoxine 5'-phosphate from D-erythrose 4-phosphate
Step 4 of 5: 4-hydroxythreonine-4-phosphate dehydrogenase (EC 1.1.1.262). Genes: pdxA (MXMO3_02447, A0A2R4MGE9)
  4-(phosphooxy)-L-threonine + NAD(+) = 3-amino-2-oxopropyl phosphate + CO2 + NADH [RHEA:32275]
Step 5 of 5: pyridoxine 5'-phosphate synthase (EC 2.6.99.2). Genes: pdxJ (MXMO3_01473, A0A2R4MDF7)
  3-amino-2-oxopropyl phosphate + 1-deoxy-D-xylulose 5-phosphate = pyridoxine 5'-phosphate + phosphate + 2 H2O + H(+) [RHEA:15265]
